MapMan bin: Amino acid metabolism > biosynthesis > aspartate family > aspartate-derived amino acids > bifunctional homoserine dehydrogenase and aspartate kinase
Species: Malus domestica
Database: MapMan bin assignment (PLAZA 5.0)
Identifier: 4.1.2.2.4
Parent bin: Amino acid metabolism > biosynthesis > aspartate family > aspartate-derived amino acids

Genes assigned to this bin (2):
- MD05G1003800
- MD10G1004700
